Protein translocation > chloroplast > thylakoid membrane Sec1 translocation system
Elaeis guineensis, MapMan bin assignment (PLAZA 5.0)

Identifier: 23.1.5
Parent bin: Protein translocation > chloroplast
Child terms with annotated genes: Protein translocation > chloroplast > thylakoid membrane Sec1 translocation system > component SecA1 (1); Protein translocation > chloroplast > thylakoid membrane Sec1 translocation system > component SecY1 (1); Protein translocation > chloroplast > thylakoid membrane Sec1 translocation system > component SecE1 (1)

Protein translocation > chloroplast > thylakoid membrane Sec1 translocation system > component SecA1 (1):
p5.00_sc00148_p0026

Protein translocation > chloroplast > thylakoid membrane Sec1 translocation system > component SecY1 (1):
p5.00_sc00020_p0047

Protein translocation > chloroplast > thylakoid membrane Sec1 translocation system > component SecE1 (1):
- p5.00_sc00034_p0103
